Organism: Davidia involucrata
Source: MapMan bin assignment (PLAZA 5.0)

Genes assigned to this bin (1):
- Dinv42397

MapMan bin: External stimuli response > pathogen > effector-triggered immunity (ETI) network > RIN4-RPM1 immune signalling > RIN4-protein kinase (RIPK)
Identifier: 26.9.2.2.3
Parent bin: External stimuli response > pathogen > effector-triggered immunity (ETI) network > RIN4-RPM1 immune signalling
